Steroid degradation - Cytobacillus solani
KEGG pathway csoa00984
Organism: Cytobacillus solani (Prokaryotes > Bacteria > Bacilli > Cytobacillus)
Genes are placed on KEGG's reference pathway by orthology. The organism may not use every step.
Only part of this genome's gene assignments is listed here.
Class: Metabolism > Xenobiotics biodegradation and metabolism

[Reactions]
  Androstenedione => Androsta-1,4-diene-3,17-dione. Androstenedione + Acceptor <=> Androsta-1,4-diene-3,17-dione + Reduced acceptor (R09884, EC 1.3.99.4). Catalysed by 3-oxosteroid 1-dehydrogenase: LIS82_04945.
  3-[(3aS,4S,5R,7aS)-5-Hydroxy-7a-methyl-1-oxooctahydro-1H-inden-4-yl]-3-oxopropanoyl-CoA => Acetyl-CoA + (3aS,4S,5R,7aS)-5-Hydroxy-7a-methyl-1-oxooctahydro-1H-indene-4-carboxyl-CoA. 3-[(3aS,4S,5R,7aS)-5-Hydroxy-7a-methyl-1-oxooctahydro-1H-inden-4-yl]-3-oxopropanoyl-CoA + CoA <=> (3aS,4S,5R,7aS)-5-Hydroxy-7a-methyl-1-oxooctahydro-1H-indene-4-carboxyl-CoA + Acetyl-CoA (R13479, EC 2.3.1.16). Catalysed by acetyl-CoA acyltransferase: LIS82_16210, LIS82_23145.
  9-Carboxy-6-methyl-3,7-dioxononanoyl-CoA => Acetyl-CoA + 7-Carboxy-4-methyl-5-oxoheptanoyl-CoA. 9-Carboxy-6-methyl-3,7-dioxononanoyl-CoA + CoA <=> 7-Carboxy-4-methyl-5-oxoheptanoyl-CoA + Acetyl-CoA (R13483, EC 2.3.1.16). Catalysed by acetyl-CoA acyltransferase: LIS82_16210, LIS82_23145.
  3,24-Dioxocholest-4-en-26-oyl-CoA => Propanoyl-CoA + 3-Oxochol-4-en-24-oyl-CoA. 3,24-Dioxocholest-4-en-26-oyl-CoA + CoA <=> 3-Oxochol-4-en-24-oyl-CoA + Propanoyl-CoA (R13467, EC 2.3.1.16). Catalysed by acetyl-CoA acyltransferase: LIS82_16210, LIS82_23145.
  3,22-Dioxochol-4-en-24-oyl-CoA => Acetyl-CoA + 3-Oxopregnene-20-carboxyl-CoA. 3,22-Dioxochol-4-en-24-oyl-CoA + CoA <=> 3-Oxopregnene-20-carboxyl-CoA + Acetyl-CoA (R13471, EC 2.3.1.16). Catalysed by acetyl-CoA acyltransferase: LIS82_16210, LIS82_23145.
